A KEGG organism pathway
Organism: Streptomyces davaonensis (Prokaryotes > Bacteria > Actinomycetota > Streptomyces)
Genes are placed on KEGG's reference pathway by orthology. The organism may not use every step.

[Reaction sequence 1]
(1) Acetyl-CoA + Oxaloacetate <=> Citrate. Citrate + CoA <=> Acetyl-CoA + H2O + Oxaloacetate (R00351, EC 2.3.3.1). Catalysed by citrate synthase: BN159_2616, BN159_2617, gltA2 (BN159_5555), citA (BN159_4954).
(2) Citrate <=> Isocitrate. Citrate <=> cis-Aconitate + H2O (R01325, EC 4.2.1.3). Catalysed by aconitate hydratase: acnA (BN159_2431). Then: Isocitrate <=> cis-Aconitate + H2O (R01900, EC 4.2.1.3). Catalysed by aconitate hydratase: acnA. Alternatively: Citrate <=> Isocitrate (R01324, EC 4.2.1.3). Catalysed by aconitate hydratase: acnA.
(3) Isocitrate => 2-Oxoglutarate. Isocitrate + NADP+ <=> Oxalosuccinate + NADPH + H+ (R01899, EC 1.1.1.42). Catalysed by isocitrate dehydrogenase: icd (BN159_1504). Then: Oxalosuccinate <=> 2-Oxoglutarate + CO2 (R00268, EC 1.1.1.42). Catalysed by isocitrate dehydrogenase: icd. Alternatively: Isocitrate + NADP+ <=> 2-Oxoglutarate + CO2 + NADPH + H+ (R00267, EC 1.1.1.42). Catalysed by isocitrate dehydrogenase: icd.
(4) 2-Oxoglutarate + Enzyme N6-(lipoyl)lysine => [Dihydrolipoyllysine-residue succinyltransferase] S-succinyldihydrolipoyllysine. 2-Oxoglutarate + Thiamin diphosphate <=> 3-Carboxy-1-hydroxypropyl-ThPP + CO2 (R00621, EC 1.2.4.2). Catalysed by multifunctional 2-oxoglutarate metabolism enzyme: kgd (BN159_3096). Then: 3-Carboxy-1-hydroxypropyl-ThPP + Enzyme N6-(lipoyl)lysine <=> [Dihydrolipoyllysine-residue succinyltransferase] S-succinyldihydrolipoyllysine + Thiamin diphosphate (R03316, EC 1.2.4.2). Catalysed by multifunctional 2-oxoglutarate metabolism enzyme: kgd. Alternatively: 2-Oxoglutarate + Enzyme N6-(lipoyl)lysine <=> [Dihydrolipoyllysine-residue succinyltransferase] S-succinyldihydrolipoyllysine + CO2 (R01700, EC 1.2.4.2). Catalysed by multifunctional 2-oxoglutarate metabolism enzyme: kgd.
(5) [Dihydrolipoyllysine-residue succinyltransferase] S-succinyldihydrolipoyllysine <=> Succinyl-CoA + Enzyme N6-(dihydrolipoyl)lysine. Succinyl-CoA + Enzyme N6-(dihydrolipoyl)lysine <=> CoA + [Dihydrolipoyllysine-residue succinyltransferase] S-succinyldihydrolipoyllysine (R02570, EC 2.3.1.61). Catalysed by multifunctional 2-oxoglutarate metabolism enzyme: kgd.
(6) Enzyme N6-(dihydrolipoyl)lysine <=> Enzyme N6-(lipoyl)lysine. Enzyme N6-(dihydrolipoyl)lysine + NAD+ <=> Enzyme N6-(lipoyl)lysine + NADH + H+ (R07618, EC 1.8.1.4). Catalysed by dihydrolipoyl dehydrogenase: lpd (BN159_1004), BN159_6251.
- Alternative to steps 4-5: 2-Oxoglutarate <=> Succinyl-CoA. 2 Reduced ferredoxin + Succinyl-CoA + CO2 + 2 H+ <=> 2 Oxidized ferredoxin + 2-Oxoglutarate + CoA (R01197, EC 1.2.7.11, 1.2.7.3). Catalysed by 2-oxoglutarate/2-oxoacid ferredoxin oxidoreductase subunit alpha: korA (BN159_2472), BN159_3778; 2-oxoglutarate/2-oxoacid ferredoxin oxidoreductase subunit beta: korB (BN159_2473), BN159_3779.
(7) Succinyl-CoA <=> Succinate. ATP + Succinate + CoA <=> ADP + Orthophosphate + Succinyl-CoA (R00405, EC 6.2.1.5). Catalysed by succinyl-CoA synthetase alpha subunit: sucD3 (BN159_3605), sucD1 (BN159_1844); succinyl-CoA synthetase beta subunit: sucC1 (BN159_3606), sucC2 (BN159_1845).
(8) Succinate <=> Fumarate. Quinone + Succinate <=> Hydroquinone + Fumarate (R02164, EC 1.3.5.1). Catalysed by succinate dehydrogenase flavoprotein subunit: BN159_1393, BN159_3303; succinate dehydrogenase iron-sulfur subunit: BN159_3548, BN159_1392, BN159_3304; succinate dehydrogenase cytochrome b subunit: BN159_3544, BN159_1394; succinate dehydrogenase membrane anchor subunit: BN159_3545.
(9) Fumarate <=> (S)-Malate. (S)-Malate <=> Fumarate + H2O (R01082, EC 4.2.1.2). Catalysed by fumarate hydratase, class I: fumB (BN159_3350); fumarate hydratase, class II: fumC (BN159_3354).
(10) (S)-Malate <=> Oxaloacetate. (S)-Malate + NAD+ <=> Oxaloacetate + NADH + H+ (R00342, EC 1.1.1.37). Catalysed by malate dehydrogenase: mdh (BN159_3592).

[Reaction sequence 2]
(1) Pyruvate + Thiamin diphosphate => 2-(alpha-Hydroxyethyl)thiamine diphosphate. Pyruvate + Thiamin diphosphate <=> 2-(alpha-Hydroxyethyl)thiamine diphosphate + CO2 (R00014, EC 1.2.4.1). Catalysed by pyruvate dehydrogenase E1 component: aceE1 (BN159_5979), aceE3 (BN159_6245).
(2) 2-(alpha-Hydroxyethyl)thiamine diphosphate + Enzyme N6-(lipoyl)lysine <=> [Dihydrolipoyllysine-residue acetyltransferase] S-acetyldihydrolipoyllysine + Thiamin diphosphate (R03270, EC 1.2.4.1). Catalysed by pyruvate dehydrogenase E1 component: aceE1, aceE3.
(3) [Dihydrolipoyllysine-residue acetyltransferase] S-acetyldihydrolipoyllysine <=> Acetyl-CoA + Enzyme N6-(dihydrolipoyl)lysine. Acetyl-CoA + Enzyme N6-(dihydrolipoyl)lysine <=> CoA + [Dihydrolipoyllysine-residue acetyltransferase] S-acetyldihydrolipoyllysine (R02569, EC 2.3.1.12). Catalysed by pyruvate dehydrogenase E2 component (dihydrolipoyllysine-residue acetyltransferase): BN159_6250.
- Alternative to steps 1-3: Pyruvate => Acetyl-CoA. Pyruvate + CoA + NAD+ <=> Acetyl-CoA + CO2 + NADH + H+ (R00209, EC 1.2.1.104). Catalysed by pyruvate dehydrogenase E1 component: aceE1, aceE3; dihydrolipoyl dehydrogenase: lpd, BN159_6251; pyruvate dehydrogenase E2 component (dihydrolipoyllysine-residue acetyltransferase): BN159_6250. Alternatively: 2 Reduced ferredoxin + Acetyl-CoA + CO2 + 2 H+ <=> 2 Oxidized ferredoxin + Pyruvate + CoA (R01196, EC 1.2.7.11). Catalysed by 2-oxoglutarate/2-oxoacid ferredoxin oxidoreductase subunit alpha: korA, BN159_3778; 2-oxoglutarate/2-oxoacid ferredoxin oxidoreductase subunit beta: korB, BN159_3779.
(4) Enzyme N6-(dihydrolipoyl)lysine <=> Enzyme N6-(lipoyl)lysine. Reaction R07618 (lpd, BN159_6251), as in step 6 of reaction sequence 1.

[Further reactions]
- Oxaloacetate => Phosphoenolpyruvate. GTP + Oxaloacetate <=> GDP + Phosphoenolpyruvate + CO2 (R00431, EC 4.1.1.32). Catalysed by phosphoenolpyruvate carboxykinase (GTP): pckG (BN159_3419).
- Oxaloacetate => Phosphoenolpyruvate. ITP + Oxaloacetate <=> IDP + Phosphoenolpyruvate + CO2 (R00726, EC 4.1.1.32). Catalysed by phosphoenolpyruvate carboxykinase (GTP): pckG.
- Pyruvate => Oxaloacetate. ATP + Pyruvate + HCO3- <=> ADP + Orthophosphate + Oxaloacetate (R00344, EC 6.4.1.1). Catalysed by pyruvate carboxylase: BN159_1227.

This pathway is Citrate cycle (TCA cycle) - Streptomyces davaonensis.
KEGG pathway sdv00020
Class: Metabolism > Carbohydrate metabolism

[Modules complete in this genome]
- Citrate cycle, first carbon oxidation, oxaloacetate => 2-oxoglutarate (M00010)
- Citrate cycle, second carbon oxidation, 2-oxoglutarate => oxaloacetate (M00011)
- Gluconeogenesis, oxaloacetate => fructose-6P (M00003)
- Citrate cycle (TCA cycle, Krebs cycle) (M00009)
- Pyruvate oxidation, pyruvate => acetyl-CoA (M00307)
